AMPK signaling pathway - Ursus arctos (brown bear)
KEGG pathway uah04152
Organism: Ursus arctos (brown bear) (Eukaryotes > Animals > Mammals > Carnivora)
Genes are placed on KEGG's reference pathway by orthology. The organism may not use every step.
Class: Environmental Information Processing > Signal transduction

Interactions and regulation (reference wiring, genes placed by orthology)
  beta-D-Fructose 2,6-bisphosphate activates PFKP/PFKL/PFKM.
  beta-D-Fructose 2,6-bisphosphate inhibits FBP1/FBP2.
  HNF4A induces expression of G6PC2/G6PC3/G6PC1 and PCK2/PCK1.
  LEP activates LEPR.
  MAP3K7 activates PRKAA2 group (PRKAA2, PRKAA1, PRKAB2, PRKAB1, PRKAG2, PRKAG3, PRKAG1) by phosphorylation.
  PRKAA2 group inhibits ELAVL1.
  PRKAA2 group activates PFKFB1 group (PFKFB1, PFKFB2, PFKFB3, PFKFB4), EEF2K, PPARGC1A, MLYCD and the complex of TSC1 + TSC2 by phosphorylation.
  PRKAA2 group inhibits CRTC2, GYS1/GYS2, LIPE, HMGCR, ACACB, ACACA, MTOR/RPTOR/AKT1S1, TBC1D1 and CFTR by phosphorylation.
  PRKAA2 group indirectly activates CD36.
  PRKAA2 group indirectly inhibits SREBF1.
  CRTC2 induces expression of PCK2/PCK1 and PPARGC1A.
  EEF2K inhibits EEF2.
  ELAVL1 activates CCND1 and CCNA1/CCNA2.
  PPARGC1A changes state to PPARGC1A.
  PPARGC1A induces expression of SLC2A4.
  TBC1D1 inhibits RAB2A group (RAB2A, RAB8A, RAB10, RAB11B, RAB14).
  RAB2A group activates SLC2A4.
  SREBF1 induces expression of FASN, ACACA and SCD/SCD5.
  The complex of TSC1 + TSC2 inhibits RHEB.
  RHEB activates MTOR/RPTOR/AKT1S1.
  MTOR/RPTOR/AKT1S1 activates RPS6KB2/RPS6KB1 and PPARG.
  MTOR/RPTOR/AKT1S1 inhibits EIF4EBP1 and ULK1.
  CREB1 group (CREB1, CREB3L3, CREB3L4, CREB3, CREB3L2, CREB3L1, CREB5) binds CRTC2.
  ADIPOQ activates ADIPOR1/ADIPOR2.
  ADIPOR1/ADIPOR2 indirectly activates Calcium cation.
  Calcium cation activates CAMKK2.
  CAMKK2 activates PRKAA2 group by phosphorylation.
  ADRA1A indirectly activates PRKAA2 group.
  The complex of STRADA/STRADB + CAB39/CAB39L + STK11 activates PRKAA2 group by phosphorylation.
  NAD+ activates SIRT1.
  FOXO1/FOXO3 changes state to FOXO1/FOXO3.
  CIDEA inhibits PRKAA2 group.
  Malonyl-CoA inhibits CPT1A/CPT1C.
  IGF1 activates IGF1R.
  IGF1R activates IRS1 group (IRS1, IRS2, IRS4, 113267858 [IRS3]).
  IRS1 group activates PIK3CB group (PIK3CB, PIK3CA, PIK3CD, PIK3R3, PIK3R1, PIK3R2).
  PIK3CB group activates Phosphatidylinositol-3,4,5-trisphosphate.
  Phosphatidylinositol-3,4,5-trisphosphate activates PDPK1.
  PDPK1 activates AKT2/AKT3/AKT1 by phosphorylation.
  AKT2/AKT3/AKT1 inhibits the complex of TSC1 + TSC2.
  INS activates INSR.
  INSR activates IRS1 group.

Genes
  HMGCR (113255200): 3-hydroxy-3-methylglutaryl-Coenzyme A reductase isoform X2 [K00021; EC 1.1.1.34]
  SCD (113251832): stearoyl-CoA desaturase [K00507; EC 1.14.19.1]
  SCD5 (113263212): stearoyl-CoA desaturase 5 [K00507; EC 1.14.19.1]
  FASN (113244480): fatty acid synthase [K00665; EC 2.3.1.85]
  GYS1 (113243320): glycogen [starch] synthase, muscle isoform X1 [K00693; EC 2.4.1.11]
  GYS2 (113257808): glycogen [starch] synthase, liver [K00693; EC 2.4.1.11]
  PFKP (113241114): ATP-dependent 6-phosphofructokinase, platelet type isoform X1 [K00850; EC 2.7.1.11]
  PFKL (113252099): ATP-dependent 6-phosphofructokinase, liver type [K00850; EC 2.7.1.11]
  PFKM (113257678): ATP-dependent 6-phosphofructokinase, muscle type [K00850; EC 2.7.1.11]
  PIK3CB (113253989): phosphatidylinositol 4,5-bisphosphate 3-kinase catalytic subunit beta isoform isoform X1 [K00922; EC 2.7.1.153]
  PIK3CA (113254799): phosphatidylinositol 4,5-bisphosphate 3-kinase catalytic subunit alpha isoform [K00922; EC 2.7.1.153]
  PIK3CD (113270537): phosphatidylinositol 4,5-bisphosphate 3-kinase catalytic subunit delta isoform isoform X1 [K00922; EC 2.7.1.153]
  G6PC2 (113249088): glucose-6-phosphatase 2 isoform X1 [K01084; EC 3.1.3.9]
  G6PC3 (113265366): glucose-6-phosphatase 3 isoform X1 [K01084; EC 3.1.3.9]
  G6PC1 (113265393): glucose-6-phosphatase catalytic subunit 1 [K01084; EC 3.1.3.9]
  PFKFB3 (113241143): 6-phosphofructo-2-kinase/fructose-2, 6-bisphosphatase 3 isoform X1 [K01103; EC 2.7.1.105, 3.1.3.46]
  MLYCD (113252546): malonyl-CoA decarboxylase, mitochondrial isoform X1 [K01578; EC 4.1.1.9]
  PCK2 (113246063): phosphoenolpyruvate carboxykinase [GTP], mitochondrial [K01596; EC 4.1.1.32]
  PCK1 (113258758): phosphoenolpyruvate carboxykinase, cytosolic [GTP] [K01596; EC 4.1.1.32]
  ACACB (113267083): acetyl-CoA carboxylase 2 isoform X1 [K01946; EC 6.4.1.2, 6.3.4.14, 2.1.3.15]
  PIK3R3 (113254730): phosphatidylinositol 3-kinase regulatory subunit gamma isoform X2 [K02649]
  PIK3R1 (113255266): phosphatidylinositol 3-kinase regulatory subunit alpha isoform X1 [K02649]
  PIK3R2 (113256705): phosphatidylinositol 3-kinase regulatory subunit beta [K02649]
  EEF2 (113242819): elongation factor 2 [K03234]
  PPP2R1A (113247257): serine/threonine-protein phosphatase 2A 65 kDa regulatory subunit A alpha isoform isoform X1 [K03456]
  PPP2R1B (113260072): serine/threonine-protein phosphatase 2A 65 kDa regulatory subunit A beta isoform isoform X1 [K03456]
  FBP1 (113269785): fructose-1,6-bisphosphatase 1 [K03841; EC 3.1.3.11]
  FBP2 (113269786): fructose-1,6-bisphosphatase isozyme 2 [K03841; EC 3.1.3.11]
  ADRA1A (113269961): alpha-1A adrenergic receptor isoform X1 [K04135]
  PPP2R2D (113252071): serine/threonine-protein phosphatase 2A 55 kDa regulatory subunit B delta isoform isoform X1 [K04354]
  PPP2R2B (113255341): serine/threonine-protein phosphatase 2A 55 kDa regulatory subunit B beta isoform isoform X1 [K04354]
  PPP2R2C (113266692): protein phosphatase 2, regulatory subunit B, gamma isoform X1 [K04354]
  PPP2R2A (113269966): serine/threonine-protein phosphatase 2A 55 kDa regulatory subunit B alpha isoform isoform X1 [K04354]
  PPP2CA (113261737): serine/threonine-protein phosphatase 2A catalytic subunit alpha isoform [K04382; EC 3.1.3.16]
  PPP2CB (113262137): serine/threonine-protein phosphatase 2A catalytic subunit beta isoform [K04382; EC 3.1.3.16]
  MAP3K7 (113264818): mitogen-activated protein kinase kinase kinase 7 isoform X1 [K04427; EC 2.7.11.25]
  AKT2 (113243572): RAC-beta serine/threonine-protein kinase isoform X2 [K04456; EC 2.7.11.1]
  AKT3 (113262966): RAC-gamma serine/threonine-protein kinase isoform X1 [K04456; EC 2.7.11.1]
  AKT1 (113267192): RAC-alpha serine/threonine-protein kinase isoform X1 [K04456; EC 2.7.11.1]
  CCND1 (113243982): G1/S-specific cyclin-D1 [K04503]
  INS (113243960): insulin [K04526]
  INSR (113242935): insulin receptor isoform X1 [K04527; EC 2.7.10.1]
  RPS6KB2 (113244028): ribosomal protein S6 kinase beta-2 [K04688; EC 2.7.11.1]
  RPS6KB1 (113268897): ribosomal protein S6 kinase beta-1 isoform X1 [K04688; EC 2.7.11.1]
  CFTR (113263308): cystic fibrosis transmembrane conductance regulator [K05031; EC 5.6.1.6]
  LEPR (113254563): leptin receptor isoform X1 [K05062]
  IGF1R (113263646): insulin-like growth factor 1 receptor [K05087; EC 2.7.10.1]
  LEP (113263750): leptin isoform X1 [K05424]
  IGF1 (113256079): insulin-like growth factor I isoform X1 [K05459]
  CREB1 (113250525): cyclic AMP-responsive element-binding protein 1 isoform X1 [K05870]
  CD36 (113259224): platelet glycoprotein 4 isoform X1 [K06259]
  PDPK1 (113245405): 3-phosphoinositide-dependent protein kinase 1 isoform X2 [K06276; EC 2.7.11.1]
  CCNA1 (113251259): cyclin-A1 [K06627]
  CCNA2 (113255629): cyclin-A2 [K06627]
  IRS2 (113251536): insulin receptor substrate 2 [K07187]
  LIPE (113243521): hormone-sensitive lipase isoform X1 [K07188; EC 3.1.1.79]
  SLC2A4 (113271115): solute carrier family 2, facilitated glucose transporter member 4 isoform X1 [K07191]
  SREBF1 (113271299): sterol regulatory element-binding protein 1 isoform X1 [K07197]
  PRKAA2 (113254619): 5'-AMP-activated protein kinase catalytic subunit alpha-2 [K07198; EC 2.7.11.31]
  PRKAA1 (113260929): 5'-AMP-activated protein kinase catalytic subunit alpha-1 isoform X1 [K07198; EC 2.7.11.31]
  PRKAB2 (113247754): 5'-AMP-activated protein kinase subunit beta-2 isoform X2 [K07199]
  PRKAB1 (113267029): 5'-AMP-activated protein kinase subunit beta-1 [K07199]
  PRKAG2 (113241494): 5'-AMP-activated protein kinase subunit gamma-2 isoform X7 [K07200]
  PRKAG3 (113250445): 5'-AMP-activated protein kinase subunit gamma-3 isoform X1 [K07200]
  PRKAG1 (113257659): 5'-AMP-activated protein kinase subunit gamma-1 isoform X2 [K07200]
  FOXO1 (113251282): forkhead box protein O1 [K07201]
  PPARGC1A (113266747): peroxisome proliferator-activated receptor gamma coactivator 1-alpha isoform X4 [K07202]
  MTOR (113270510): serine/threonine-protein kinase mTOR [K07203; EC 2.7.11.1]
  RPTOR (113244532): regulatory-associated protein of mTOR isoform X1 [K07204]
  EIF4EBP1 (113262099): eukaryotic translation initiation factor 4E-binding protein 1 [K07205]
  TSC1 (113266547): hamartin isoform X1 [K07206]
  TSC2 (113245080): LOW QUALITY PROTEIN: tuberin [K07207]
  RHEB (113241493): GTP-binding protein Rheb isoform X1 [K07208]
  HNF4A (113258630): hepatocyte nuclear factor 4-alpha isoform X5 [K07292]
  ADIPOQ (113253849): adiponectin isoform X1 [K07296]
  ADIPOR1 (113242530): adiponectin receptor protein 1 [K07297]
  ADIPOR2 (113258046): adiponectin receptor protein 2 [K07297]
  STK11 (113242722): serine/threonine-protein kinase STK11 isoform X1 [K07298; EC 2.7.11.1]
  CAMKK2 (113266952): calcium/calmodulin-dependent protein kinase kinase 2 isoform X1 [K07359; EC 2.7.11.17]
  RAB2A (113268070): ras-related protein Rab-2A [K07877]
  RAB14 (113266356): ras-related protein Rab-14 [K07881]
  RAB8A (113256641): ras-related protein Rab-8A [K07901]
  RAB10 (113270763): ras-related protein Rab-10 [K07903]
  RAB11B (113242901): ras-related protein Rab-11A-like [K07905]
  STRADA (113265287): STE20-related kinase adapter protein alpha isoform X3 [K08271]
  CAB39 (113250363): calcium-binding protein 39 [K08272]
  CAB39L (113251318): calcium-binding protein 39-like [K08272]
  EEF2K (113267554): eukaryotic elongation factor 2 kinase [K08292; EC 2.7.11.20]
  PPARG (113257185): peroxisome proliferator-activated receptor gamma isoform X1 [K08530]
  CPT1A (113243994): carnitine O-palmitoyltransferase 1, liver isoform isoform X3 [K08765; EC 2.3.1.21]
  CREB5 (113262153): cyclic AMP-responsive element-binding protein 5 isoform X2 [K09047]
  CREB3L3 (113242823): cyclic AMP-responsive element-binding protein 3-like protein 3 isoform X2 [K09048]
  CREB3L4 (113245324): cyclic AMP-responsive element-binding protein 3-like protein 4 isoform X1 [K09048]
  CREB3 (113260470): cyclic AMP-responsive element-binding protein 3 [K09048]
  CREB3L2 (113264732): cyclic AMP-responsive element-binding protein 3-like protein 2 isoform X1 [K09048]
  CREB3L1 (113264990): cyclic AMP-responsive element-binding protein 3-like protein 1 [K09048]
  FOXO3 (113264764): forkhead box protein O3 isoform X1 [K09408]
  ACACA (113268927): acetyl-CoA carboxylase 1 isoform X4 [K11262; EC 6.4.1.2, 6.3.4.14, 2.1.3.15]
  SIRT1 (113259105): NAD-dependent protein deacetylase sirtuin-1 isoform X1 [K11411; EC 2.3.1.286]
  113240812: serine/threonine-protein phosphatase 2A regulatory subunit B'' subunit beta-like [K11583]
  113250050: serine/threonine-protein phosphatase 2A regulatory subunit B'' subunit beta-like [K11583]
  113250051: serine/threonine-protein phosphatase 2A regulatory subunit B'' subunit beta-like [K11583]
  PPP2R3A (113253964): serine/threonine-protein phosphatase 2A regulatory subunit B'' subunit alpha isoform X1 [K11583]
  PPP2R3C (113266124): serine/threonine-protein phosphatase 2A regulatory subunit B'' subunit gamma isoform X1 [K11583]
  130541819: serine\/threonine-protein phosphatase 2A regulatory subunit B'' subunit beta isoform X1 [K11583]
  PPP2R5B (113244148): serine/threonine-protein phosphatase 2A 56 kDa regulatory subunit beta isoform isoform X1 [K11584]
  113246276: serine/threonine-protein phosphatase 2A 56 kDa regulatory subunit epsilon isoform isoform X1 [K11584]
  PPP2R5E (113246356): serine/threonine-protein phosphatase 2A 56 kDa regulatory subunit epsilon isoform isoform X1 [K11584]
  PPP2R5D (113261281): serine/threonine-protein phosphatase 2A 56 kDa regulatory subunit delta isoform [K11584]
  PPP2R5A (113262671): serine/threonine-protein phosphatase 2A 56 kDa regulatory subunit alpha isoform isoform X1 [K11584]
  PPP2R5C (113267251): serine/threonine-protein phosphatase 2A 56 kDa regulatory subunit gamma isoform isoform X2 [K11584]
  ELAVL1 (113242911): ELAV-like protein 1 [K13088]
  IRS1 (113250390): insulin receptor substrate 1 [K16172]
  AKT1S1 (113243278): proline-rich AKT1 substrate 1 isoform X1 [K16184]
  CRTC2 (113245327): CREB-regulated transcription coactivator 2 isoform X1 [K16333]
  113267858: insulin receptor substrate 3 [K17445]
  IRS4 (113241174): insulin receptor substrate 4 [K17446]
  STRADB (113250590): STE20-related kinase adapter protein beta isoform X1 [K17532]
  TBC1D1 (113262401): TBC1 domain family member 1 isoform X1 [K18341]
  PFKFB1 (113248669): 6-phosphofructo-2-kinase/fructose-2, 6-bisphosphatase 1 isoform X5 [K19028; EC 2.7.1.105, 3.1.3.46]
  PFKFB2 (113242604): 6-phosphofructo-2-kinase/fructose-2, 6-bisphosphatase 2 isoform X5 [K19029; EC 2.7.1.105, 3.1.3.46]
  PFKFB4 (113256839): 6-phosphofructo-2-kinase/fructose-2, 6-bisphosphatase 4 isoform X1 [K19030; EC 2.7.1.105, 3.1.3.46]
  CPT1C (113243286): carnitine O-palmitoyltransferase 1, brain isoform [K19524; EC 2.3.1.21]
  ULK1 (113266853): LOW QUALITY PROTEIN: serine/threonine-protein kinase ULK1 [K21357; EC 2.7.11.1]
  CIDEA (113245954): cell death activator CIDE-A [K25893]
